salidroside biosynthesis

Organism: Theobroma cacao
Source: CocoaCyc enzyme list, placed on PMN pathways by enzyme name (computationally predicted pathway/genome database)

Reactions in order:
1. L-tyrosine + H+ => tyramine + CO2 (EC 4.1.1.28, 4.1.1.25; TYROSINE-DECARBOXYLASE-RXN)
   enzyme: tyrosine decarboxylase, encoded by Thecc.02G009600, Thecc.02G009500, Thecc.01G248800, Thecc.05G260500, Thecc.05G260300, Thecc.05G260400
2. tyramine + dioxygen + H2O => (4-hydroxyphenyl)acetaldehyde + ammonium + hydrogen peroxide (EC 1.4.3.4; RXN-5821)
   no enzyme is linked to this step in the database
3. H+ + (4-hydroxyphenyl)acetaldehyde + NADH => 4-tyrosol + NAD+ (EC 1.1.1.1; RXN3O-4113)
   no enzyme is linked to this step in the database
4. 4-tyrosol + UDP-α-D-glucose => salidroside + UDP + H+ (RXN-12370)
   enzyme: tyrosol UDP-glucosyltransferase, encoded by Thecc.04G007700

Genes (7): Thecc.02G009600, Thecc.02G009500, Thecc.01G248800, Thecc.05G260500, Thecc.05G260300, Thecc.05G260400, Thecc.04G007700

Identifier: PWY-6802
Pathway class: Secondary Metabolite Biosynthesis
Evidence in the reference record: computational

Summary (from the reference record of this pathway):
salidroside is an important pharmaceutical compound isolated from Rhodiola species. These species are mainly found in alpine regions of Asia and Scandinavia. salidroside is an adaptogen with medicinal properties such as anti-fatigue, anti-senescence and anti-radiation effects. Natural habitats are limiting for its continuous supply and the cultivation of this plant requires 4-5 years, therefore, alternate ways to produce salidroside have been explored using in vitro studies. salidroside is a phenylethanoid glycoside and is derived from phenylalanine or L-tyrosine. Over expression of PAL gene did not increase salidroside production as shown in this study [PMID 18426479]. salidroside production, using Rhodiola sachalinensis hairy roots induced by Agrobacterium rhizogenes gave promising yields. The optimal concentration of the precursors; tyrosol, phenylalanine and L-tyrosine along with elicitor concentration was established in this study [PMID 17329834]. salidroside is mainly found in the roots. The glycosylation of tyrosol is the final step of the biosynthesis of salidroside, the glycosyltransferases responsible for salidroside biosynthesis have been isolated [PMID 21497865] and [PMID 17333022]. The biosynthesis of tyrosol was worked out latter; its precursor was thought to be tyramine, which is synthesized from L-tyrosine. The isolation and over expression of a tyrosine decarboxylase resulted in the increase in tyrosol and salidroside production, indicating its role in the biosynthesis of salidroside [PMID 21538102]. Further, in this study [PMID 15227984] it has been shown that red light promotes salidroside production but decreases the plant biomass.
